MapMan bin: Chromatin organisation > nucleosome remodeling > CHD chromatin remodeling activities > CHD3-type chromatin remodeling factor (PKL/PKR)
Species: Aquilegia oxysepala
Database: MapMan bin assignment (PLAZA 5.0)
Identifier: 12.4.7.2
Parent bin: Chromatin organisation > nucleosome remodeling > CHD chromatin remodeling activities

Genes assigned to this bin (2):
- Aqoxy1G01408
- Aqoxy2G02630
